Nicotinate and nicotinamide metabolism - Amphiura filiformis
KEGG pathway afil00760
Organism: Amphiura filiformis (Eukaryotes > Animals > other Deuterostomes > Echinoderms)
Genes are placed on KEGG's reference pathway by orthology. The organism may not use every step.
Only part of this genome's gene assignments is listed here.
Class: Metabolism > Metabolism of cofactors and vitamins

## NAD biosynthesis, aspartate => quinolinate => NAD (module M00115, partly present)
1. L-Aspartate => Iminoaspartate. L-Aspartate + NAD+ <=> Iminoaspartate + NADH + H+ (R07410, EC 1.4.1.21). Catalysed by aspartate dehydrogenase: 140148402. Alternatively: L-Aspartate + NADP+ <=> Iminoaspartate + NADPH + H+ (R07407, EC 1.4.1.21). Catalysed by aspartate dehydrogenase: 140148402.
2. Iminoaspartate => Quinolinate. Reaction R04292.
3. Quinolinate => Nicotinate D-ribonucleotide. Nicotinate D-ribonucleotide + Diphosphate + CO2 <=> Quinolinate + 5-Phospho-alpha-D-ribose 1-diphosphate (R03348, EC 2.4.2.19). Catalysed by nicotinate-nucleotide pyrophosphorylase (carboxylating): 140146430.
4. Nicotinate D-ribonucleotide <=> Deamino-NAD+. ATP + Nicotinate D-ribonucleotide <=> Diphosphate + Deamino-NAD+ (R03005, EC 2.7.7.1, 2.7.7.18). Catalysed by nicotinamide mononucleotide adenylyltransferase: 140148578.
5. Deamino-NAD+ => NAD+. ATP + Deamino-NAD+ + L-Glutamine + H2O <=> AMP + Diphosphate + NAD+ + L-Glutamate (R00257, EC 6.3.5.1). Catalysed by NAD+ synthase (glutamine-hydrolysing): 140166414.

## Further reactions
- Nicotinate D-ribonucleotide <=> Nicotinate. Nicotinate D-ribonucleotide + Diphosphate + ADP + Orthophosphate <=> Nicotinate + 5-Phospho-alpha-D-ribose 1-diphosphate + ATP + H2O + H+ (R01724, EC 6.3.4.21). Catalysed by nicotinate phosphoribosyltransferase: 140163074.
- Nicotinate D-ribonucleotide => Nicotinate D-ribonucleoside. Nicotinate D-ribonucleotide + H2O <=> Nicotinate D-ribonucleoside + Orthophosphate (R03346, EC 3.1.3.5). Catalysed by 5'-nucleotidase: 140146773; 5'-nucleotidase: 140136281, 140141455, 140142575, 140143465, 140143534, 140162950, 140172787.
- Deamino-NAD+ => Nicotinate D-ribonucleotide. Deamino-NAD+ + H2O <=> AMP + Nicotinate D-ribonucleotide (R03004, EC 3.6.1.22, 3.6.1.9). Catalysed by ectonucleotide pyrophosphatase/phosphodiesterase family member 1/3: 140166360; NAD+ diphosphatase: 140158502.
- NAD+ => Nicotinamide. NAD+ + H2O <=> Nicotinamide + ADP-ribose (R00102, EC 3.2.2.6). Catalysed by ADP-ribosyl cyclase 1: 140149587, 140155088; NAD(+) hydrolase SARM1: 140164681.
- NAD+ => Nicotinamide D-ribonucleotide. NAD+ + H2O <=> AMP + Nicotinamide D-ribonucleotide (R00103, EC 3.6.1.22, 3.6.1.9). Catalysed by ectonucleotide pyrophosphatase/phosphodiesterase family member 1/3: 140166360; NAD+ diphosphatase: 140158502.
- Nicotinamide D-ribonucleotide <=> NAD+. ATP + Nicotinamide D-ribonucleotide <=> Diphosphate + NAD+ (R00137, EC 2.7.7.1, 2.7.7.18). Catalysed by nicotinamide mononucleotide adenylyltransferase: 140148578.
- NADP+ => Nicotinamide. NADP+ + Nicotinate <=> Nicotinamide + Nicotinic acid adenine dinucleotide phosphate (R00119, EC 2.4.99.20). Catalysed by ADP-ribosyl cyclase 1: 140149587, 140155088.
- NAD+ => Nicotinamide. NAD+ + Histone N6-acetyl-L-lysine + H2O <=> Nicotinamide + Histone-L-lysine + O-Acetyl-ADP-ribose + H+ (R10633, EC 2.3.1.286). Catalysed by NAD-dependent protein deacetylase sirtuin 1: 140171454; NAD-dependent protein deacetylase sirtuin 2: 140152487; NAD-dependent protein deacetylase sirtuin 3: 140168150; NAD-dependent protein deacetylase sirtuin 5: 140162965; NAD-dependent protein deacetylase sirtuin 6: 140171870.
- NAD+ => Nicotinamide. NAD+ + Protein N6-acetyl-L-lysine + H2O <=> Nicotinamide + Protein lysine + O-Acetyl-ADP-ribose + H+ (R10634, EC 2.3.1.286). Catalysed by NAD-dependent protein deacetylase sirtuin 1: 140171454; NAD-dependent protein deacetylase sirtuin 2: 140152487; NAD-dependent protein deacetylase sirtuin 3: 140168150; NAD-dependent protein deacetylase sirtuin 5: 140162965; NAD-dependent protein deacetylase sirtuin 6: 140171870.
- NAD+ <=> NADP+. NADPH + NAD+ + H+ <=> NADP+ + NADH + H+ (R13176, EC 7.1.1.1). Catalysed by proton-translocating NAD(P)+ transhydrogenase: 140150582.
- Nicotinamide D-ribonucleotide <=> Nicotinamide. Nicotinamide D-ribonucleotide + Diphosphate <=> Nicotinamide + 5-Phospho-alpha-D-ribose 1-diphosphate (R01271, EC 2.4.2.12). Catalysed by nicotinamide phosphoribosyltransferase: 140148909.
- Nicotinamide D-ribonucleotide => Nicotinamide-beta-riboside. Nicotinamide D-ribonucleotide + H2O <=> Nicotinamide-beta-riboside + Orthophosphate (R02323, EC 3.1.3.5). Catalysed by 5'-nucleotidase: 140146773; 5'-nucleotidase: 140136281, 140141455, 140142575, 140143465, 140143534, 140162950, 140172787.

## Modules complete in this genome
- NAD biosynthesis, tryptophan => quinolinate => NAD (M00912)
